# Thermogenesis - Macaca mulatta (rhesus monkey)
KEGG pathway mcc04714
Organism: Macaca mulatta (rhesus monkey) (Eukaryotes > Animals > Mammals > Primates)
Derived from the reference map by orthology, which does not show that the pathway is active here.
Class: Organismal Systems > Environmental adaptation

Thermogenesis is essential for warm-blooded animals, ensuring normal cellular and physiological function under conditions of environmental challenge. Thermogenesis in brown and beige adipose tissue is mainly controlled by norepinephrine, which is released from sympathetic nervous system in response to cold or dietary stimuli. The mitochondrial uncoupling protein 1 (UCP1) is responsible for the process whereby chemical energy is converted into heat in these adipocytes. Activation of these adipocytes leads to an increase in calorie consumption and is expected to improve overweight conditions, providing a potential strategy for treating obesity and its related metabolic disorders.

## Interactions and regulation (reference wiring, genes placed by orthology)
* Triiodothyronine indirectly inhibits PRKAA1 group (PRKAA1, PRKAA2, PRKAB1, PRKAB2, PRKAG2, PRKAG3, PRKAG1).
* PRKAA1 group indirectly inhibits L-Noradrenaline.
* L-Noradrenaline activates ADRB3.
* ADRB3 activates 100424899 [GNAS]/694289 [GNAS].
* 100424899 [GNAS]/694289 [GNAS] activates ADCY1 group (ADCY1, ADCY2, ADCY3, ADCY4, ADCY5, ADCY6, ADCY7, ADCY8, ADCY9, ADCY10, 719662 [ADCY10]).
* ADCY1 group activates 3',5'-Cyclic AMP.
* 3',5'-Cyclic AMP activates PRKACG/PRKACB/PRKACA.
* PRKACG/PRKACB/PRKACA activates PLIN1, LIPE, CREB1 group (CREB1, CREB3, CREB3L1, CREB3L2, CREB3L4, CREB3L3, CREB5), KDM3A/KDM3B and MAP3K5 by phosphorylation.
* MAP3K5 activates MAP2K3 by phosphorylation.
* MAP2K3 activates MAPK12 group (MAPK12, MAPK11, MAPK14, MAPK13) by phosphorylation.
* MAPK12 group activates PPARGC1A and ATF2 by phosphorylation.
* PPARGC1A induces expression of UCP1.
* ATF2 induces expression of PPARGC1A, FGF21, ZNF516 and UCP1.
* ZNF516 binds KDM1A.
* KDM3A/KDM3B binds SMARCA2 group (SMARCA2, SMARCA4, SMARCB1, SMARCC2, SMARCC1, SMARCD1, SMARCD3, SMARCD2, SMARCE1, ACTB, ACTG1, ACTL6A, ACTL6B, ARID1B, ARID1A, DPF3, DPF1, 705671 [ACTB_G1]) and PPARG.
* KDM3A/KDM3B induces expression of UCP1.
* SMARCA2 group binds PPARG.
* CREB1 group induces expression of ZNF516 and UCP1.
* PLIN1 acts indirectly on LIPE.
* Anandamide activates CNR1.
* CNR1 inhibits ADCY1 group.
* 2-Arachidonoylglycerol activates CNR1.
* PRDM16 binds ZNF516 and KDM1A.
* Nicotine indirectly inhibits PRKAA1 group.
* Estradiol-17beta indirectly inhibits PRKAA1 group.
* GCG indirectly inhibits PRKAA1 group.
* BMP8B/718677 [BMP8] indirectly inhibits PRKAA1 group.
* Fatty acid activates UCP1.
* FGF21 activates FGFR1.
* FGFR1 activates FRS2.
* FRS2 activates GRB2.
* GRB2 activates SOS2/SOS1.
* SOS2/SOS1 activates HRAS/KRAS/NRAS.
* HRAS/KRAS/NRAS indirectly activates RPS6KA3 group (RPS6KA3, RPS6KA6, RPS6KA1, RPS6KA2).
* RPS6KA3 group inhibits TSC1/TSC2 by phosphorylation.
* TSC1/TSC2 inhibits RHEB.
* RHEB activates RPTOR, MTOR and MLST8.
* MTOR binds MLST8.
* MTOR activates RPS6KB1/RPS6KB2 by phosphorylation.
* RPS6KB1/RPS6KB2 activates RPS6 by phosphorylation.
* RPS6 induces expression of UCP1 and FGF21.
* RPTOR binds MTOR.
* KLB binds FGFR1.
* NPR1 activates 3',5'-Cyclic GMP.
* 3',5'-Cyclic GMP activates PRKG1/PRKG2.
* PRKG1/PRKG2 activates PLIN1, LIPE and MAPK12 group by phosphorylation.
* AKT1S1 inhibits RPTOR and MTOR.

## Genes
* SDHA (708018): succinate dehydrogenase [ubiquinone] flavoprotein subunit, mitochondrial [K00234; EC 1.3.5.1]
* 723069: LOW QUALITY PROTEIN: succinate dehydrogenase [ubiquinone] flavoprotein subunit, mitochondrial-like [K00234; EC 1.3.5.1]
* SDHB (699810): succinate dehydrogenase [ubiquinone] iron-sulfur subunit, mitochondrial [K00235; EC 1.3.5.1]
* 701966: succinate dehydrogenase (ubiquinone) cytochrome b560 subunit [K00236]
* 702309: succinate dehydrogenase (ubiquinone) cytochrome b560 subunit [K00236]
* 704336: succinate dehydrogenase (ubiquinone) cytochrome b560 subunit [K00236]
* SDHC (719978): succinate dehydrogenase cytochrome b560 subunit, mitochondrial [K00236]
* SDHD (106992278): succinate dehydrogenase [ubiquinone] cytochrome b small subunit, mitochondrial isoform X1 [K00237]
* SDHD (711326): succinate dehydrogenase complex, subunit D, integral membrane protein [K00237]
* UQCRFS1 (700087): cytochrome b-c1 complex subunit Rieske, mitochondrial [K00411; EC 7.1.1.8]
* 705178: cytochrome b-c1 complex subunit Rieske, mitochondrial [K00411; EC 7.1.1.8]
* CYTB (2846625): cytochrome b [K00412]
* CYC1 (700518): cytochrome c1, heme protein, mitochondrial [K00413]
* UQCRC1 (677864): cytochrome b-c1 complex subunit 1, mitochondrial [K00414]
* UQCRC2 (697967): cytochrome b-c1 complex subunit 2, mitochondrial [K00415]
* UQCRH (707968): cytochrome b-c1 complex subunit 6, mitochondrial [K00416]
* UQCRB (701223): ubiquinol-cytochrome c reductase subunit 7 [K00417]
* UQCRQ (708950): ubiquinol-cytochrome c reductase, complex III subunit VII, 9.5kDa [K00418]
* UQCR10 (720636): ubiquinol-cytochrome c reductase subunit 9 [K00419]
* UQCR11 (708396): ubiquinol-cytochrome c reductase, 6.4kDa subunit [K00420]
* MGLL (100429242): monoglyceride lipase isoform X1 [K01054; EC 3.1.1.23]
* ACSL1 (694871): long-chain-fatty-acid--CoA ligase 1 isoform X1 [K01897; EC 6.2.1.3]
* ACSL5 (696404): long-chain-fatty-acid--CoA ligase 5 [K01897; EC 6.2.1.3]
* ACSL4 (704908): long-chain-fatty-acid--CoA ligase 4 [K01897; EC 6.2.1.3]
* ACSL3 (706050): long-chain-fatty-acid--CoA ligase 3 [K01897; EC 6.2.1.3]
* ACSL6 (706847): long-chain-fatty-acid--CoA ligase 6 isoform X1 [K01897; EC 6.2.1.3]
* ATP8 (2846623): ATP synthase F0 subunit 8 [K02125]
* ATP6 (2846629): ATP synthase F0 subunit 6 [K02126]
* ATP5PB (704072): ATP synthase F(0) complex subunit B1, mitochondrial [K02127]
* 694260: F-type H+-transporting ATPase subunit c [K02128]
* 696144: F-type H+-transporting ATPase subunit c [K02128]
* ATP5MC1 (697950): ATP synthase F(0) complex subunit C1, mitochondrial [K02128]
* 700815: F-type H+-transporting ATPase subunit c [K02128]
* ATP5MC3 (702893): ATP synthase F(0) complex subunit C3, mitochondrial [K02128]
* ATP5MC2 (703751): ATP synthase F(0) complex subunit C2, mitochondrial isoform X1 [K02128]
* 706691: F-type H+-transporting ATPase subunit c [K02128]
* 707476: F-type H+-transporting ATPase subunit c [K02128]
* 711417: F-type H+-transporting ATPase subunit c [K02128]
* ATP5ME (698144): ATP synthase subunit e, mitochondrial [K02129]
* ATP5MF (106997570): ATP synthase subunit f, mitochondrial [K02130]
* 696890: F-type H+-transporting ATPase subunit f [K02130]
* 707114: F-type H+-transporting ATPase subunit f [K02130]
* ATP5PF (708411): ATP synthase-coupling factor 6, mitochondrial [K02131]
* ATP5F1A (701389): ATP synthase subunit alpha, mitochondrial [K02132]
* ATP5F1B (713284): ATP synthase subunit beta, mitochondrial [K02133; EC 7.1.2.2]
* ATP5F1D (705944): ATP synthase subunit delta, mitochondrial [K02134]
* ATP5F1E (574260): ATP synthase subunit epsilon, mitochondrial [K02135]
* ATP5F1C (713768): ATP synthase subunit gamma, mitochondrial isoform X1 [K02136]
* ATP5PO (698480): ATP synthase subunit O, mitochondrial [K02137]
* 699117: F-type H+-transporting ATPase subunit d [K02138]
* ATP5PD (700338): ATP synthase subunit d, mitochondrial [K02138]
* ATP5MG (699950): ATP synthase subunit g, mitochondrial [K02140]
* COX1 (2846624): cytochrome c oxidase subunit I [K02256; EC 7.1.1.9]
* COX10 (718301): protoheme IX farnesyltransferase, mitochondrial [K02257; EC 2.5.1.141]
* COX11 (641445): COX11 homolog, cytochrome c oxidase assembly protein [K02258]
* COX15 (708964): cytochrome c oxidase assembly protein COX15 homolog isoform X1 [K02259; EC 1.17.99.9]
* COX17 (712917): COX17 cytochrome c oxidase assembly homolog [K02260]
* COX2 (2846628): cytochrome c oxidase subunit II [K02261]
* COX3 (2846633): cytochrome c oxidase subunit III [K02262]
* COX4I1 (693811): cytochrome c oxidase subunit 4 isoform 1, mitochondrial [K02263]
* COX4I2 (713095): cytochrome c oxidase subunit 4 isoform 2, mitochondrial [K02263]
* COX5A (692061): cytochrome c oxidase subunit 5A, mitochondrial precursor [K02264]
* 697409: cytochrome c oxidase subunit 5a [K02264]
* 701661: cytochrome c oxidase subunit 5b [K02265]
* COX5B (707227): cytochrome c oxidase subunit 5b [K02265]
* 710274: cytochrome c oxidase subunit 5b [K02265]
* COX6A1 (696956): cytochrome c oxidase subunit 6a [K02266]
* COX6A2 (713995): cytochrome c oxidase subunit 6A2, mitochondrial [K02266]
* COX6B2 (100425382): cytochrome c oxidase subunit 6B2 [K02267]
* COX6B1 (692062): cytochrome c oxidase subunit 6B1 [K02267]
* 100424587: cytochrome c oxidase subunit 6c [K02268]
* COX6C (100428417): cytochrome c oxidase subunit 6C [K02268]
* 106994954: cytochrome c oxidase subunit 6c [K02268]
* 703685: cytochrome c oxidase subunit 6c [K02268]
* 106992283: cytochrome c oxidase subunit 7a [K02270]
* 114674848: cytochrome c oxidase subunit 7a [K02270]
* COX7A1 (692060): cytochrome c oxidase subunit 7AH [K02270]
* COX7A2L (712764): cytochrome c oxidase subunit 7A-related protein, mitochondrial [K02270]
* COX7A2 (717879): cytochrome c oxidase subunit 7a [K02270]
* COX7B2 (100428437): cytochrome c oxidase subunit 7B2, mitochondrial [K02271]
* COX7B (706099): cytochrome c oxidase subunit 7B, mitochondrial [K02271]
* 100423866: cytochrome c oxidase subunit 7c [K02272]
* COX7C (100429280): cytochrome c oxidase subunit 7C, mitochondrial [K02272]
* COX7C (106998836): cytochrome c oxidase subunit 7c [K02272]
* 114671073: cytochrome c oxidase subunit 7c [K02272]
* 114673956: cytochrome c oxidase subunit 7c [K02272]
* 114677410: cytochrome c oxidase subunit 7c [K02272]
* 114678228: cytochrome c oxidase subunit 7c [K02272]
* 114678786: cytochrome c oxidase subunit 7c [K02272]
* 114679364: cytochrome c oxidase subunit 7c [K02272]
* 114679428: cytochrome c oxidase subunit 7c [K02272]
* 114680400: cytochrome c oxidase subunit 7c [K02272]
* 106993150: cytochrome c oxidase subunit 8 [K02273]
* COX8C (106996000): cytochrome c oxidase subunit 8 [K02273]
* COX8A (718007): cytochrome c oxidase subunit 8A, mitochondrial [K02273]
* HRAS (698830): GTPase HRas [K02833]
* RPS6 (712274): 40S ribosomal protein S6 [K02991]
* SOS2 (705601): son of sevenless homolog 2 [K03099]
* SOS1 (713777): son of sevenless homolog 1 isoform X1 [K03099]
* ND1 (2846627): NADH dehydrogenase subunit 1 [K03878; EC 7.1.1.2]
* ND2 (2846626): NADH dehydrogenase subunit 2 [K03879; EC 7.1.1.2]
* ND3 (2846622): NADH dehydrogenase subunit 3 [K03880; EC 7.1.1.2]
* ND4 (2846630): NADH dehydrogenase subunit 4 [K03881; EC 7.1.1.2]
* ND4L (2846621): NADH dehydrogenase subunit 4L [K03882; EC 7.1.1.2]
* ND5 (2846631): NADH dehydrogenase subunit 5 [K03883; EC 7.1.1.2]
* ND6 (2846632): NADH dehydrogenase subunit 6 [K03884; EC 7.1.1.2]
* NDUFS1 (706912): NADH-ubiquinone oxidoreductase 75 kDa subunit, mitochondrial isoform X1 [K03934; EC 7.1.1.2]
* NDUFS2 (719935): NADH dehydrogenase [ubiquinone] iron-sulfur protein 2, mitochondrial [K03935; EC 7.1.1.2]
* 721639: LOW QUALITY PROTEIN: NADH dehydrogenase [ubiquinone] iron-sulfur protein 2, mitochondrial-like [K03935; EC 7.1.1.2]
* NDUFS3 (713040): NADH dehydrogenase [ubiquinone] iron-sulfur protein 3, mitochondrial [K03936; EC 7.1.1.2]
* NDUFS4 (704137): NADH dehydrogenase [ubiquinone] iron-sulfur protein 4, mitochondrial isoform X2 [K03937]
* NDUFS5 (114669847): NADH dehydrogenase (ubiquinone) Fe-S protein 5 [K03938]
* 693506: NADH dehydrogenase (ubiquinone) Fe-S protein 5 [K03938]
* NDUFS5 (718553): NADH dehydrogenase [ubiquinone] iron-sulfur protein 5 [K03938]
* NDUFS6 (709426): NADH dehydrogenase [ubiquinone] iron-sulfur protein 6, mitochondrial [K03939]
* NDUFS7 (721259): NADH dehydrogenase [ubiquinone] iron-sulfur protein 7, mitochondrial isoform X1 [K03940; EC 7.1.1.2]
* NDUFS8 (710845): NADH dehydrogenase [ubiquinone] iron-sulfur protein 8, mitochondrial [K03941; EC 7.1.1.2]
* NDUFV1 (711412): NADH dehydrogenase [ubiquinone] flavoprotein 1, mitochondrial [K03942; EC 7.1.1.2]
* NDUFV2 (706067): NADH dehydrogenase [ubiquinone] flavoprotein 2, mitochondrial [K03943; EC 7.1.1.2]
* NDUFV3 (722400): NADH dehydrogenase [ubiquinone] flavoprotein 3, mitochondrial isoform X1 [K03944]
* NDUFA1 (694635): NADH dehydrogenase [ubiquinone] 1 alpha subcomplex subunit 1 [K03945]
* NDUFA2 (697736): NADH dehydrogenase [ubiquinone] 1 alpha subcomplex subunit 2 [K03946]
* NDUFA3 (106994854): NADH dehydrogenase [ubiquinone] 1 alpha subcomplex subunit 3 isoform X1 [K03947]
* 705004: NADH dehydrogenase (ubiquinone) 1 alpha subcomplex subunit 3 [K03947]
* 114669899: NADH dehydrogenase (ubiquinone) 1 alpha subcomplex subunit 4 [K03948]
* 114671531: NADH dehydrogenase (ubiquinone) 1 alpha subcomplex subunit 4 [K03948]
* COXFA4 (641333): cytochrome c oxidase subunit NDUFA4 [K03948]
* COXFA4L2 (714483): NADH dehydrogenase [ubiquinone] 1 alpha subcomplex subunit 4-like 2 [K03948]
* NDUFA5 (100430178): NADH dehydrogenase [ubiquinone] 1 alpha subcomplex subunit 5 [K03949]
* 694520: NADH dehydrogenase (ubiquinone) 1 alpha subcomplex subunit 5 [K03949]
* 695066: NADH dehydrogenase (ubiquinone) 1 alpha subcomplex subunit 5 [K03949]
* NDUFA6 (709640): NADH dehydrogenase [ubiquinone] 1 alpha subcomplex subunit 6 [K03950]
* NDUFA7 (711212): NADH dehydrogenase [ubiquinone] 1 alpha subcomplex subunit 7 isoform X1 [K03951]
* NDUFA8 (698706): NADH dehydrogenase [ubiquinone] 1 alpha subcomplex subunit 8 [K03952]
* NDUFA9 (721906): NADH dehydrogenase [ubiquinone] 1 alpha subcomplex subunit 9, mitochondrial isoform X1 [K03953]
* NDUFA10 (697681): NADH dehydrogenase [ubiquinone] 1 alpha subcomplex subunit 10, mitochondrial isoform X2 [K03954]
* NDUFAB1 (700718): acyl carrier protein, mitochondrial [K03955]
* NDUFA11 (697843): NADH dehydrogenase [ubiquinone] 1 alpha subcomplex subunit 11 [K03956]
* NDUFB1 (697745): LOW QUALITY PROTEIN: NADH dehydrogenase [ubiquinone] 1 beta subcomplex subunit 1 [K03957]
* NDUFB2 (693431): NADH dehydrogenase [ubiquinone] 1 beta subcomplex subunit 2, mitochondrial isoform X1 [K03958]
* 114675522: NADH dehydrogenase (ubiquinone) 1 beta subcomplex subunit 3 [K03959]
* 694795: NADH dehydrogenase (ubiquinone) 1 beta subcomplex subunit 3 [K03959]
* NDUFB3 (700944): LOW QUALITY PROTEIN: NADH dehydrogenase [ubiquinone] 1 beta subcomplex subunit 3 [K03959]
* NDUFB4 (713428): NADH dehydrogenase [ubiquinone] 1 beta subcomplex subunit 4 [K03960]
* NDUFB5 (708821): NADH dehydrogenase [ubiquinone] 1 beta subcomplex subunit 5, mitochondrial [K03961]
* NDUFB6 (704867): NADH dehydrogenase [ubiquinone] 1 beta subcomplex subunit 6 [K03962]
* NDUFB7 (717849): NADH dehydrogenase [ubiquinone] 1 beta subcomplex subunit 7 [K03963]
* NDUFB8 (710521): NADH dehydrogenase [ubiquinone] 1 beta subcomplex subunit 8, mitochondrial [K03964]
* NDUFB9 (711387): NADH dehydrogenase [ubiquinone] 1 beta subcomplex subunit 9 [K03965]
* NDUFB10 (693482): NADH dehydrogenase [ubiquinone] 1 beta subcomplex subunit 10 [K03966]
* NDUFC1 (697242): NADH dehydrogenase [ubiquinone] 1 subunit C1, mitochondrial [K03967]
* NDUFC2 (100426173): NADH dehydrogenase [ubiquinone] 1 subunit C2 [K03968]
* ADRB3 (699129): beta-3 adrenergic receptor [K04143]
* CNR1 (574142): cannabinoid receptor 1 [K04277]
* PRKACG (700652): cAMP-dependent protein kinase catalytic subunit gamma [K04345; EC 2.7.11.11]
* PRKACB (709728): cAMP-dependent protein kinase catalytic subunit beta [K04345; EC 2.7.11.11]
* PRKACA (718632): cAMP-dependent protein kinase catalytic subunit alpha isoform X1 [K04345; EC 2.7.11.11]
* FGFR1 (700126): fibroblast growth factor receptor 1 precursor [K04362; EC 2.7.10.1]
* GRB2 (702041): growth factor receptor-bound protein 2 [K04364]
* RPS6KA3 (696825): ribosomal protein S6 kinase alpha-3 isoform X1 [K04373; EC 2.7.11.1]
* RPS6KA6 (710337): ribosomal protein S6 kinase alpha-6 isoform X1 [K04373; EC 2.7.11.1]
* RPS6KA1 (714794): ribosomal protein S6 kinase alpha-1 isoform X1 [K04373; EC 2.7.11.1]
* RPS6KA2 (716899): ribosomal protein S6 kinase alpha-2 isoform X1 [K04373; EC 2.7.11.1]
* MAP3K5 (711382): mitogen-activated protein kinase kinase kinase 5 isoform X1 [K04426; EC 2.7.11.25]
* MAP2K3 (705195): dual specificity mitogen-activated protein kinase kinase 3 [K04432; EC 2.7.12.2]
* MAPK12 (715745): mitogen-activated protein kinase 12 isoform X1 [K04441; EC 2.7.11.24]
* MAPK11 (715794): mitogen-activated protein kinase 11 [K04441; EC 2.7.11.24]
* MAPK14 (718976): mitogen-activated protein kinase 14 isoform X1 [K04441; EC 2.7.11.24]
* MAPK13 (719085): mitogen-activated protein kinase 13 isoform X1 [K04441; EC 2.7.11.24]
* ATF2 (699072): cyclic AMP-dependent transcription factor ATF-2 isoform X1 [K04450]
* 100424899: neuroendocrine secretory protein 55 [K04632]
* 694289: guanine nucleotide-binding protein G(s) subunit alpha isoforms XLas isoform X2 [K04632]
* RPS6KB1 (711979): ribosomal protein S6 kinase beta-1 isoform X1 [K04688; EC 2.7.11.1]
* RPS6KB2 (721731): ribosomal protein S6 kinase beta-2 isoform X2 [K04688; EC 2.7.11.1]
* GCG (705508): glucagon [K05259]
* ACTB (574285): actin, cytoplasmic 1 [K05692]
* 705671: actin, cytoplasmic 2-like [K05692]
* ACTG1 (713687): actin, cytoplasmic 2 [K05692]
* CREB1 (708717): cyclic AMP-responsive element-binding protein 1 [K05870]
* LIPE (707997): hormone-sensitive lipase [K07188; EC 3.1.1.79]
* PRKAA1 (695558): 5'-AMP-activated protein kinase catalytic subunit alpha-1 isoform X1 [K07198; EC 2.7.11.31]
* PRKAA2 (717703): 5'-AMP-activated protein kinase catalytic subunit alpha-2 [K07198; EC 2.7.11.31]
* PRKAB1 (695737): 5'-AMP-activated protein kinase subunit beta-1 [K07199]
* PRKAB2 (699806): 5'-AMP-activated protein kinase subunit beta-2 [K07199]
* PRKAG2 (100425255): 5'-AMP-activated protein kinase subunit gamma-2 isoform X1 [K07200]
* PRKAG3 (702782): 5'-AMP-activated protein kinase subunit gamma-3 isoform X2 [K07200]
* PRKAG1 (709298): 5'-AMP-activated protein kinase subunit gamma-1 [K07200]
* PPARGC1A (715762): peroxisome proliferator-activated receptor gamma coactivator 1-alpha isoform X3 [K07202]
* MTOR (106992736): serine/threonine-protein kinase mTOR [K07203; EC 2.7.11.1]
* RPTOR (712848): regulatory-associated protein of mTOR isoform X1 [K07204]
* TSC1 (714645): hamartin isoform X1 [K07206]
* TSC2 (694965): tuberin isoform X7 [K07207]
* RHEB (715378): GTP-binding protein Rheb [K07208]
* PRKG1 (703356): cGMP-dependent protein kinase 1 isoform X2 [K07376; EC 2.7.11.12]
* KRAS (707977): GTPase KRas [K07827]
* NRAS (709089): GTPase NRas [K07828]
* ADCY1 (697230): adenylate cyclase type 1 isoform X1 [K08041; EC 4.6.1.1]
* ADCY2 (695328): adenylate cyclase type 2 [K08042; EC 4.6.1.1]
* ADCY3 (693523): adenylate cyclase type 3 [K08043; EC 4.6.1.1]
* ADCY4 (714684): adenylate cyclase type 4 isoform X1 [K08044; EC 4.6.1.1]
* ADCY5 (715897): adenylate cyclase type 5 [K08045; EC 4.6.1.1]
* ADCY6 (707978): adenylate cyclase type 6 isoform X1 [K08046; EC 4.6.1.1]
* ADCY7 (694730): adenylate cyclase type 7 [K08047; EC 4.6.1.1]
* ADCY8 (695792): adenylate cyclase type 8 isoform X1 [K08048; EC 4.6.1.1]
* ADCY9 (706789): adenylate cyclase type 9 isoform X1 [K08049; EC 4.6.1.1]
* MLST8 (695650): target of rapamycin complex subunit LST8 isoform X1 [K08266]
* PPARG (574190): peroxisome proliferator-activated receptor gamma [K08530]
* CPT1A (709837): carnitine O-palmitoyltransferase 1, liver isoform [K08765; EC 2.3.1.21]
* CPT2 (714150): carnitine O-palmitoyltransferase 2, mitochondrial [K08766; EC 2.3.1.21]
* PLIN1 (706465): perilipin-1 isoform X1 [K08768]
* UCP1 (574124): mitochondrial brown fat uncoupling protein 1 [K08769]
* NDUFAF3 (708623): NADH dehydrogenase [ubiquinone] 1 alpha subcomplex assembly factor 3 [K09008]
* CREB5 (697718): cyclic AMP-responsive element-binding protein 5 isoform X1 [K09047]
* CREB3 (696350): cyclic AMP-responsive element-binding protein 3 [K09048]
* CREB3L1 (713391): cyclic AMP-responsive element-binding protein 3-like protein 1 isoform X1 [K09048]
* CREB3L2 (714981): cyclic AMP-responsive element-binding protein 3-like protein 2 [K09048]
* CREB3L4 (715951): cyclic AMP-responsive element-binding protein 3-like protein 4 [K09048]
* CREB3L3 (721825): cyclic AMP-responsive element-binding protein 3-like protein 3 isoform X1 [K09048]
* ADCY10 (698566): adenylate cyclase type 10 isoform X1 [K11265; EC 4.6.1.1]
* 719662: adenylate cyclase type 10 isoform X1 [K11265; EC 4.6.1.1]
* ACTL6A (708935): actin-like protein 6A [K11340]
* 107000976: NADH dehydrogenase (ubiquinone) 1 beta subcomplex subunit 11 [K11351]
* NDUFB11 (705984): NADH dehydrogenase [ubiquinone] 1 beta subcomplex subunit 11, mitochondrial [K11351]
* NDUFA12 (711970): NADH dehydrogenase [ubiquinone] 1 alpha subcomplex subunit 12 [K11352]
* NDUFA13 (716666): NADH dehydrogenase [ubiquinone] 1 alpha subcomplex subunit 13 [K11353]
* SIRT6 (714545): NAD-dependent protein deacetylase sirtuin-6 isoform X1 [K11416; EC 2.3.1.286]
* KDM1A (718609): lysine-specific histone demethylase 1A [K11450; EC 1.14.99.66]
* SMARCA2 (696973): probable global transcription activator SNF2L2 isoform X1 [K11647; EC 5.6.2.-]
* SMARCA4 (716067): transcription activator BRG1 isoform X1 [K11647; EC 5.6.2.-]
* SMARCB1 (699190): SWI/SNF-related matrix-associated actin-dependent regulator of chromatin subfamily B member 1 [K11648]
* SMARCC2 (709158): SWI/SNF complex subunit SMARCC2 isoform X1 [K11649]
* SMARCC1 (711134): SWI/SNF complex subunit SMARCC1 isoform X1 [K11649]
* SMARCD1 (712130): SWI/SNF-related matrix-associated actin-dependent regulator of chromatin subfamily D member 1 isoform X2 [K11650]
* SMARCD3 (715080): SWI/SNF-related matrix-associated actin-dependent regulator of chromatin subfamily D member 3 [K11650]
* SMARCD2 (717461): SWI/SNF-related matrix-associated actin-dependent regulator of chromatin subfamily D member 2 isoform X1 [K11650]
* SMARCE1 (701310): SWI/SNF-related matrix-associated actin-dependent regulator of chromatin subfamily E member 1 [K11651]
* ACTL6B (712643): actin-like protein 6B [K11652]
* ARID1B (708362): AT-rich interactive domain-containing protein 1B isoform X9 [K11653]
* ARID1A (719949): AT-rich interactive domain-containing protein 1A isoform X1 [K11653]
* NPR1 (715598): atrial natriuretic peptide receptor 1 isoform X1 [K12323; EC 4.6.1.2]
* NPPA (714994): natriuretic peptides A [K12334]
* NPPB (715053): natriuretic peptides B [K12335]
* FRS2 (717117): fibroblast growth factor receptor substrate 2 [K12461]
* SLC25A20 (709029): mitochondrial carnitine/acylcarnitine carrier protein [K15109]
* SLC25A29 (717444): mitochondrial basic amino acids transporter isoform X2 [K15109]
* KDM3A (697775): lysine-specific demethylase 3A isoform X1 [K15601; EC 1.14.11.65]
* KDM3B (716648): lysine-specific demethylase 3B [K15601; EC 1.14.11.65]
* AKT1S1 (719101): proline-rich AKT1 substrate 1 isoform X1 [K16184]
* BMP8B (100427030): bone morphogenetic protein 8B [K16622]
* 718677: bone morphogenetic protein 8B isoform X1 [K16622]
* PNPLA2 (700824): patatin-like phospholipase domain-containing protein 2 isoform X2 [K16816; EC 3.1.1.3]
* COX18 (705226): cytochrome c oxidase assembly protein COX18, mitochondrial isoform X1 [K17797]
* NDUFAF1 (710275): NADH dehydrogenase [ubiquinone] 1 alpha subcomplex assembly factor 1 [K18159]
* NDUFAF2 (693441): NADH dehydrogenase [ubiquinone] 1 alpha subcomplex assembly factor 2 [K18160]
* NDUFAF4 (705102): NADH dehydrogenase [ubiquinone] 1 alpha subcomplex assembly factor 4 [K18161]
* NDUFAF5 (694292): NADH dehydrogenase [ubiquinone] 1 alpha subcomplex assembly factor 5 [K18162; EC 2.1.1.-]
* NDUFAF6 (700515): NADH dehydrogenase [ubiquinone] 1 alpha subcomplex assembly factor 6 [K18163]
* NDUFAF7 (709473): NADH dehydrogenase [ubiquinone] 1 alpha subcomplex assembly factor 7 [K18164]
* COA1 (701198): cytochrome c oxidase assembly factor 1 [K18173]
* 695277: cytochrome c oxidase assembly factor 3, animal type [K18175]
* 695732: cytochrome c oxidase assembly factor 3, animal type [K18175]
* COA3 (711737): cytochrome c oxidase assembly factor 3, animal type [K18175]
* COA4 (718275): cytochrome c oxidase assembly factor 4 [K18177]
* COA5 (100423146): cytochrome c oxidase assembly factor 5 [K18178]
* COA6 (718775): cytochrome c oxidase assembly factor 6 [K18179]
* COA7 (715580): cytochrome c oxidase assembly factor 7 [K18180]
* COX16 (100428036): cytochrome c oxidase assembly protein subunit 16 [K18182]
* COX19 (696368): cytochrome c oxidase assembly protein subunit 19 [K18183]
* 100425230: cytochrome c oxidase assembly protein subunit 20 [K18184]
* COX20 (704298): cytochrome c oxidase assembly protein subunit 20 [K18184]
* PRKG2 (696308): cGMP-dependent protein kinase 2 isoform X1 [K19477; EC 2.7.11.12]
* CPT1B (720697): carnitine O-palmitoyltransferase 1, muscle isoform [K19523; EC 2.3.1.21]
* CPT1C (719429): carnitine O-palmitoyltransferase 1, brain isoform isoform X2 [K19524; EC 2.3.1.21]
* DPF3 (714778): LOW QUALITY PROTEIN: zinc finger protein DPF3 [K22198]
* DPF1 (719503): zinc finger protein neuro-d4 isoform X1 [K22198]
* KLB (699115): beta-klotho [K22404]
* PRDM16 (100430112): histone-lysine N-methyltransferase PRDM16 [K22410; EC 2.1.1.367]
* ZNF516 (707509): LOW QUALITY PROTEIN: zinc finger protein 516 [K22411]
* FGF21 (718288): fibroblast growth factor 21 [K22429]
* NDUFAF8 (100429129): NADH dehydrogenase [ubiquinone] 1 alpha subcomplex assembly factor 8 [K24726]
